Organism: Indolivaga capnocytophagoides. Proteins placed by automatic annotation (unreviewed entries).

Sub-pathway: CDP-diacylglycerol from sn-glycerol 3-phosphate
Step 3 of 3: phosphatidate cytidylyltransferase (EC 2.7.7.41). Genes: E2605_13355 (A0A4Y8L0E0)
  a 1,2-diacyl-sn-glycero-3-phosphate + CTP + H(+) = a CDP-1,2-diacyl-sn-glycerol + diphosphate [RHEA:16229]

Pathway: CDP-diacylglycerol biosynthesis (phospholipid metabolism) in Indolivaga capnocytophagoides.
